# Self-Limited Delayed Puberty

Organism: Mus musculus
Source: Rat Genome Database disease ontology annotations
Evidence codes: ISO sequence orthology

This is a disease characterized by delayed development of Tanner stage G2 accompanied by low serum gonadotropins. Affected individuals experience spontaneous attainment of Tanner stage G4 by 18 years of age, with normalization of gonadotropins, which excludes a diagnosis of hypogonadotropic hypogonadism.

Genes annotated directly (2):
- Sema6a (sema domain, transmembrane domain (TM), and cytoplasmic domain, (semaphorin) 6A): ISO from ClinVar
- Lgr4 (leucine-rich repeat-containing G protein-coupled receptor 4): ISO from ClinVar | susceptibility, ISO from OMIM

Identifier: DOID:9005231
Synonyms: CONSTITUTIONAL DELAY OF PUBERTY; DPSL; LGR4-RELATED CONDITION
Parent terms: is a Delayed Puberty
